# Mycolic acid biosynthesis - Azospira restricta
KEGG pathway ares00074
Organism: Azospira restricta (Prokaryotes > Bacteria > Betaproteobacteria > Azospira)
The steps and any description are KEGG's general ones. This genome's genes are matched to them by orthology.
Class: Metabolism > Lipid metabolism

Reactions
* Malonyl-CoA + Acyl-carrier protein => Malonyl-[acyl-carrier protein]. Malonyl-CoA + Acyl-carrier protein <=> CoA + Malonyl-[acyl-carrier protein] (R01626, EC 2.3.1.39). Catalysed by [acyl-carrier-protein] S-malonyltransferase: IWH25_02255, fabD (IWH25_13690).
* Apo-[acyl-carrier protein] => Acyl-carrier protein. CoA + Apo-[acyl-carrier protein] <=> Adenosine 3',5'-bisphosphate + Acyl-carrier protein (R01625, EC 2.7.8.7). Catalysed by holo-[acyl-carrier protein] synthase: IWH25_13605.

Other genes on the map
* IWH25_02115: acyl carrier protein [K02078]
* IWH25_05250: acyl carrier protein [K02078]
* IWH25_05260: acyl carrier protein [K02078]
* acpP (IWH25_13680): acyl carrier protein [K02078]
